Glycine biosynthesis in Neisseria weixii

Class: Amino-acid biosynthesis. Proteins placed by automatic annotation (unreviewed entries).

Sub-pathway: glycine from L-serine
Step 1 of 1: glycine hydroxymethyltransferase (EC 2.1.2.1). Genes: glyA (EGK74_01605, A0A3N4NEB1)
  (6R)-5,10-methylene-5,6,7,8-tetrahydrofolate + glycine + H2O = (6S)-5,6,7,8-tetrahydrofolate + L-serine [RHEA:15481]
